Gut microbiome atlas model msp_0434: Glycolysis / Gluconeogenesis
Organism: unclassified Ruminococcus (metagenomic species pangenome msp_0434)
18 reactions.
The model file names no subsystems; reactions are grouped by the subsystem or pathway that their identifiers have in BiGG, VMH, KEGG or MetaCyc, so a group may be only a fragment of its pathway.

1. GTP:oxaloacetate carboxy-lyase (transphosphorylating), EC 4.1.1.32
   Oxaloacetate + GTP + H+ -> CO2 + GDP + Phosphoenolpyruvate  (cytosol)

2. ATP:pyruvate O2-phosphotransferase, EC 2.7.1.40
   ADP + Phosphoenolpyruvate -> ATP + Pyruvate  (cytosol)

3. pyruvate:thiamin diphosphate acetaldehydetransferase, EC 1.2.4.1, 2.2.1.6, 4.1.1.1
   Pyruvate + TPP + H+ -> CO2 + 2-Hydroxyethyl-ThPP  (cytosol)

4. pyruvate:ferredoxin 2-oxidoreductase (CoA-acetylating), EC 1.2.7.1
   CoA + Pyruvate + 2 Oxidizedferredoxin -> CO2 + Acetyl-CoA + 2 H+ + 2 Reducedferredoxin  (cytosol)

5. acetyl-CoA:enzyme N6-(dihydrolipoyl)lysine S-acetyltransferase, EC 2.3.1.12
   Acetyl-CoA + Dihydrolipoamide <-> CoA + S-Acetyldihydrolipoamide  (cytosol)

6. ITP:oxaloacetate carboxy-lyase (transphosphorylating), EC 4.1.1.32
   Oxaloacetate + H+ + ITP -> CO2 + Phosphoenolpyruvate + IDP  (cytosol)

7. Ethanol:NAD+ oxidoreductase, EC 1.1.1.1, 1.1.1.71
   NAD + Ethanol <-> NADH + H+ + Acetaldehyde  (cytosol)

8. Acetaldehyde:NAD+ oxidoreductase, EC 1.2.1.3, 1.2.1.5
   H2O + NAD + Acetaldehyde -> NADH + Acetate + 2 H+  (cytosol)

9. Acetate:CoA ligase (AMP-forming), EC 6.2.1.1
   ATP + CoA + Acetate + H+ -> PPi + AMP + Acetyl-CoA  (cytosol)

10. alpha-D-Glucose 1-phosphate 1,6-phosphomutase, EC 5.4.2.2, 5.4.2.5
   Glucose-1-phosphate <-> D-glucose-6-phosphate  (cytosol)

11. alpha-D-Glucose 6-phosphate ketol-isomerase, EC 5.1.3.15, 5.3.1.9
   D-glucose-6-phosphate <-> beta-D-Glucose 6-phosphate  (cytosol)

12. beta-D-Glucose 6-phosphate ketol-isomerase, EC 5.3.1.9
   beta-D-Glucose 6-phosphate <-> D-fructose-6-phosphate  (cytosol)

13. D-Glyceraldehyde-3-phosphate ketol-isomerase, EC 5.3.1.1
   Glyceraldehyde3-phosphate <-> Glycerone-phosphate  (cytosol)

14. D-Glyceraldehyde-3-phosphate:NAD+ oxidoreductase(phosphorylating), EC 1.2.1.12, 1.2.1.13, 1.2.1.59
   NAD + Phosphate + Glyceraldehyde3-phosphate <-> NADH + 1,3-Bisphospho-D-glycerate  (cytosol)

15. ATP:3-phospho-D-glycerate 1-phosphotransferase, EC 2.7.2.3
   ADP + 1,3-Bisphospho-D-glycerate -> ATP + H+ + 3-Phosphoglycerate  (cytosol)

16. 2-Phospho-D-glycerate 2,3-phosphomutase, EC 5.4.2.1, 5.4.2.4
   2-Phospho-D-glycerate <-> 3-Phosphoglycerate  (cytosol)

17. alpha-D-Glucose 1-epimerase, EC 5.1.3.3
   D-Glucose <-> beta-D-Glucose  (cytosol)

18. ATP:D-glucose 6-phosphotransferase, EC 2.7.1.1, 2.7.1.2
   ATP + beta-D-Glucose -> ADP + beta-D-Glucose 6-phosphate  (cytosol)